Purine metabolism - Myroides albus
KEGG pathway mals00230
Organism: Myroides albus (Prokaryotes > Bacteria > Bacteroidota > Myroides)
The steps and any description are KEGG's general ones. This genome's genes are matched to them by orthology.
Class: Metabolism > Nucleotide metabolism

De novo purine biosynthesis, PRPP + glutamine => IMP (module M00048, complete in this genome)
(1) 5-Phospho-alpha-D-ribose 1-diphosphate + L-Glutamine => 5-Phosphoribosylamine. 5-Phosphoribosylamine + Diphosphate + L-Glutamate <=> L-Glutamine + 5-Phospho-alpha-D-ribose 1-diphosphate + H2O (R01072, EC 2.4.2.14). Catalysed by amidophosphoribosyltransferase: NWE55_08065.
(2) 5-Phosphoribosylamine => 5'-Phosphoribosylglycinamide. ATP + 5-Phosphoribosylamine + Glycine <=> ADP + Orthophosphate + 5'-Phosphoribosylglycinamide (R04144, EC 6.3.4.13). Catalysed by phosphoribosylamine---glycine ligase: purD (NWE55_07125).
(3) 5'-Phosphoribosylglycinamide => 5'-Phosphoribosyl-N-formylglycinamide. 10-Formyltetrahydrofolate + 5'-Phosphoribosylglycinamide <=> Tetrahydrofolate + 5'-Phosphoribosyl-N-formylglycinamide (R04325, EC 2.1.2.2). Catalysed by phosphoribosylglycinamide formyltransferase 1: NWE55_08045.
(4) 5'-Phosphoribosyl-N-formylglycinamide => 2-(Formamido)-N1-(5'-phosphoribosyl)acetamidine. ATP + 5'-Phosphoribosyl-N-formylglycinamide + L-Glutamine + H2O <=> ADP + Orthophosphate + 2-(Formamido)-N1-(5'-phosphoribosyl)acetamidine + L-Glutamate (R04463, EC 6.3.5.3). Catalysed by phosphoribosylformylglycinamidine synthase: purL (NWE55_12595).
(5) 2-(Formamido)-N1-(5'-phosphoribosyl)acetamidine => Aminoimidazole ribotide. ATP + 2-(Formamido)-N1-(5'-phosphoribosyl)acetamidine <=> ADP + Orthophosphate + Aminoimidazole ribotide (R04208, EC 6.3.3.1). Catalysed by phosphoribosylformylglycinamidine cyclo-ligase: NWE55_00455.
(6) Aminoimidazole ribotide => 5-Carboxyamino-1-(5-phospho-D-ribosyl)imidazole. ATP + Aminoimidazole ribotide + HCO3- <=> ADP + Orthophosphate + 5-Carboxyamino-1-(5-phospho-D-ribosyl)imidazole (R07404, EC 6.3.4.18). Catalysed by 5-(carboxyamino)imidazole ribonucleotide synthase: NWE55_04945.
(7) 5-Carboxyamino-1-(5-phospho-D-ribosyl)imidazole <=> 1-(5-Phospho-D-ribosyl)-5-amino-4-imidazolecarboxylate (R07405, EC 5.4.99.18). Catalysed by 5-(carboxyamino)imidazole ribonucleotide mutase: purE (NWE55_04950).
(8) 1-(5-Phospho-D-ribosyl)-5-amino-4-imidazolecarboxylate <=> 1-(5'-Phosphoribosyl)-5-amino-4-(N-succinocarboxamide)-imidazole. ATP + 1-(5-Phospho-D-ribosyl)-5-amino-4-imidazolecarboxylate + L-Aspartate <=> ADP + Orthophosphate + 1-(5'-Phosphoribosyl)-5-amino-4-(N-succinocarboxamide)-imidazole (R04591, EC 6.3.2.6). Catalysed by phosphoribosylaminoimidazole-succinocarboxamide synthase: NWE55_14010, NWE55_14370.
(9) 1-(5'-Phosphoribosyl)-5-amino-4-(N-succinocarboxamide)-imidazole <=> 1-(5'-Phosphoribosyl)-5-amino-4-imidazolecarboxamide. 1-(5'-Phosphoribosyl)-5-amino-4-(N-succinocarboxamide)-imidazole <=> Fumarate + 1-(5'-Phosphoribosyl)-5-amino-4-imidazolecarboxamide (R04559, EC 4.3.2.2). Catalysed by adenylosuccinate lyase: purB (NWE55_10785).
(10) 1-(5'-Phosphoribosyl)-5-amino-4-imidazolecarboxamide => 1-(5'-Phosphoribosyl)-5-formamido-4-imidazolecarboxamide. 10-Formyltetrahydrofolate + 1-(5'-Phosphoribosyl)-5-amino-4-imidazolecarboxamide <=> Tetrahydrofolate + 1-(5'-Phosphoribosyl)-5-formamido-4-imidazolecarboxamide (R04560, EC 2.1.2.3). Catalysed by phosphoribosylaminoimidazolecarboxamide formyltransferase / IMP cyclohydrolase: purH (NWE55_10125).
(11) 1-(5'-Phosphoribosyl)-5-formamido-4-imidazolecarboxamide <=> IMP. IMP + H2O <=> 1-(5'-Phosphoribosyl)-5-formamido-4-imidazolecarboxamide (R01127, EC 3.5.4.10). Catalysed by phosphoribosylaminoimidazolecarboxamide formyltransferase / IMP cyclohydrolase: purH.

Guanine ribonucleotide biosynthesis, IMP => GDP,GTP (module M00050, complete in this genome)
(1) IMP => Xanthosine 5'-phosphate. IMP + NAD+ + H2O <=> Xanthosine 5'-phosphate + NADH + H+ (R01130, EC 1.1.1.205). Catalysed by IMP dehydrogenase: guaB (NWE55_01270).
(2) Xanthosine 5'-phosphate => GMP. ATP + Xanthosine 5'-phosphate + Ammonia <=> AMP + Diphosphate + GMP (R01230, EC 6.3.5.2). Catalysed by GMP synthase (glutamine-hydrolysing): guaA (NWE55_16420). Alternatively: ATP + Xanthosine 5'-phosphate + L-Glutamine + H2O <=> AMP + Diphosphate + GMP + L-Glutamate (R01231, EC 6.3.5.2). Catalysed by GMP synthase (glutamine-hydrolysing): guaA.
(3) GMP <=> GDP. ATP + GMP <=> ADP + GDP (R00332, EC 2.7.4.8). Catalysed by guanylate kinase: gmk (NWE55_07085).
(4) GDP <=> GTP. ATP + GDP <=> ADP + GTP (R00330, EC 2.7.4.6). Catalysed by nucleoside-diphosphate kinase: NWE55_02905.

Adenine ribonucleotide biosynthesis, IMP => ADP,ATP (module M00049, complete in this genome)
(1) IMP => N6-(1,2-Dicarboxyethyl)-AMP. GTP + IMP + L-Aspartate <=> GDP + Orthophosphate + N6-(1,2-Dicarboxyethyl)-AMP (R01135, EC 6.3.4.4). Catalysed by adenylosuccinate synthase: NWE55_12270.
(2) N6-(1,2-Dicarboxyethyl)-AMP => AMP. N6-(1,2-Dicarboxyethyl)-AMP <=> Fumarate + AMP (R01083, EC 4.3.2.2). Catalysed by adenylosuccinate lyase: purB.
(3) AMP <=> ADP. ATP + AMP <=> 2 ADP (R00127, EC 2.7.4.3). Catalysed by adenylate kinase: NWE55_04935.
(4) ADP <=> ATP. ATP + NDP <=> ADP + Nucleoside triphosphate (R00331, EC 2.7.4.6). Catalysed by nucleoside-diphosphate kinase: NWE55_02905.

Deoxyribonucleotide biosynthesis, ADP/GDP/CDP/UDP => dATP/dGTP/dCTP/dUTP (module M00053, complete in this genome)
(1) ADP => dADP. dADP + Thioredoxin disulfide + H2O <=> Thioredoxin + ADP (R02017, EC 1.17.4.1). Catalysed by ribonucleoside-diphosphate reductase alpha chain: NWE55_07410, NWE55_09450; ribonucleoside-diphosphate reductase beta chain: NWE55_07415, NWE55_09445.
(2) dADP <=> dATP. ATP + dADP <=> ADP + dATP (R01137, EC 2.7.4.6). Catalysed by nucleoside-diphosphate kinase: NWE55_02905.
(3) New starting compound: GDP => dGDP. dGDP + Thioredoxin disulfide + H2O <=> GDP + Thioredoxin (R02019, EC 1.17.4.1). Catalysed by ribonucleoside-diphosphate reductase alpha chain: NWE55_07410, NWE55_09450; ribonucleoside-diphosphate reductase beta chain: NWE55_07415, NWE55_09445.
(4) dGDP <=> dGTP. ATP + dGDP <=> ADP + dGTP (R01857, EC 2.7.4.6). Catalysed by nucleoside-diphosphate kinase: NWE55_02905.
(5) New starting compound: CDP => dCDP. dCDP + Thioredoxin disulfide + H2O <=> Thioredoxin + CDP (R02024, EC 1.17.4.1). Catalysed by ribonucleoside-diphosphate reductase alpha chain: NWE55_07410, NWE55_09450; ribonucleoside-diphosphate reductase beta chain: NWE55_07415, NWE55_09445.
(6) dCDP => dCTP. ATP + dCDP <=> ADP + dCTP (R02326, EC 2.7.4.6). Catalysed by nucleoside-diphosphate kinase: NWE55_02905.
(7) New starting compound: UDP => dUDP. dUDP + Thioredoxin disulfide + H2O <=> Thioredoxin + UDP (R02018, EC 1.17.4.1). Catalysed by ribonucleoside-diphosphate reductase alpha chain: NWE55_07410, NWE55_09450; ribonucleoside-diphosphate reductase beta chain: NWE55_07415, NWE55_09445.
(8) dUDP => dUTP. ATP + dUDP <=> ADP + dUTP (R02331, EC 2.7.4.6). Catalysed by nucleoside-diphosphate kinase: NWE55_02905.

Guanine ribonucleotide degradation, GMP => Urate (module M00959, partly present)
(1) GMP => Guanosine. GMP + H2O <=> Guanosine + Orthophosphate (R01227, EC 3.1.3.5). Catalysed by 5'/3'-nucleotidase: surE (NWE55_09005).
(2) Guanosine <=> Guanine. Guanosine + Orthophosphate <=> Guanine + alpha-D-Ribose 1-phosphate (R02147, EC 2.4.2.1). Catalysed by purine-nucleoside phosphorylase: NWE55_11865.
(3) Guanine => Xanthine. Reaction R01676. No gene is listed for this step.
(4) Xanthine => Urate. Reaction R02103 or R02107. No gene is listed for this step.

Further reactions
IMP => Inosine. IMP + H2O <=> Inosine + Orthophosphate (R01126, EC 3.1.3.5). Catalysed by 5'/3'-nucleotidase: surE.
AMP => Adenosine. AMP + H2O <=> Adenosine + Orthophosphate (R00183, EC 3.1.3.5). Catalysed by 5'/3'-nucleotidase: surE.
Inosine <=> Hypoxanthine. Inosine + Orthophosphate <=> Hypoxanthine + alpha-D-Ribose 1-phosphate (R01863, EC 2.4.2.1). Catalysed by purine-nucleoside phosphorylase: NWE55_11865.
D-Ribose 5-phosphate => 5-Phospho-alpha-D-ribose 1-diphosphate. ATP + D-Ribose 5-phosphate <=> AMP + 5-Phospho-alpha-D-ribose 1-diphosphate (R01049, EC 2.7.6.1). Catalysed by ribose-phosphate pyrophosphokinase: NWE55_07890.
1-(5'-Phosphoribosyl)-5-amino-4-imidazolecarboxamide <=> 5-Amino-4-imidazolecarboxyamide. 1-(5'-Phosphoribosyl)-5-amino-4-imidazolecarboxamide + Diphosphate <=> 5-Amino-4-imidazolecarboxyamide + 5-Phospho-alpha-D-ribose 1-diphosphate (R04378, EC 2.4.2.7). Catalysed by adenine phosphoribosyltransferase: NWE55_07095.
Hypoxanthine => IMP. IMP + Diphosphate <=> Hypoxanthine + 5-Phospho-alpha-D-ribose 1-diphosphate (R01132, EC 2.4.2.8). Catalysed by hypoxanthine phosphoribosyltransferase: hpt (NWE55_04940).
Adenine <=> Deoxyadenosine. Deoxyadenosine + Orthophosphate <=> Adenine + 2-Deoxy-D-ribose 1-phosphate (R02557, EC 2.4.2.1). Catalysed by purine-nucleoside phosphorylase: NWE55_11865.
Deoxyadenosine => dAMP. ATP + Deoxyadenosine <=> ADP + dAMP (R02089, EC 2.7.1.76). Catalysed by deoxyadenosine/deoxycytidine kinase: NWE55_10255.
dAMP <=> dADP. ATP + dAMP <=> ADP + dADP (R01547, EC 2.7.4.3). Catalysed by adenylate kinase: NWE55_04935.
dAMP <=> Deoxyadenosine. dAMP + H2O <=> Deoxyadenosine + Orthophosphate (R02088, EC 3.1.3.5). Catalysed by 5'/3'-nucleotidase: surE.
Deoxyinosine <=> Hypoxanthine. Deoxyinosine + Orthophosphate <=> Hypoxanthine + 2-Deoxy-D-ribose 1-phosphate (R02748, EC 2.4.2.1). Catalysed by purine-nucleoside phosphorylase: NWE55_11865.
AMP <=> Adenine. AMP + Diphosphate <=> Adenine + 5-Phospho-alpha-D-ribose 1-diphosphate (R00190, EC 2.4.2.7). Catalysed by adenine phosphoribosyltransferase: NWE55_07095.
Adenosine <=> Adenine. Adenosine + Orthophosphate <=> Adenine + alpha-D-Ribose 1-phosphate (R01561, EC 2.4.2.1). Catalysed by purine-nucleoside phosphorylase: NWE55_11865.
Xanthine => Xanthosine 5'-phosphate. Xanthosine 5'-phosphate + Diphosphate <=> Xanthine + 5-Phospho-alpha-D-ribose 1-diphosphate (R02142, EC 2.4.2.22, 2.4.2.8). Catalysed by hypoxanthine phosphoribosyltransferase: hpt; xanthine phosphoribosyltransferase: xpt (NWE55_04590).
Xanthosine 5'-phosphate => Xanthosine. Xanthosine 5'-phosphate + H2O <=> Xanthosine + Orthophosphate (R02719, EC 3.1.3.5). Catalysed by 5'/3'-nucleotidase: surE.
Xanthosine <=> Xanthine. Xanthosine + Orthophosphate <=> Xanthine + alpha-D-Ribose 1-phosphate (R02297, EC 2.4.2.1). Catalysed by purine-nucleoside phosphorylase: NWE55_11865.
Guanine => GMP. GMP + Diphosphate <=> Guanine + 5-Phospho-alpha-D-ribose 1-diphosphate (R01229, EC 2.4.2.22, 2.4.2.8). Catalysed by hypoxanthine phosphoribosyltransferase: hpt; xanthine phosphoribosyltransferase: xpt.
dGTP => dGMP. dGTP + H2O <=> dGMP + Diphosphate (R01855, EC 3.6.1.-). Catalysed by XTP/dITP diphosphohydrolase: NWE55_00165.
dGMP <=> Deoxyguanosine. dGMP + H2O <=> Deoxyguanosine + Orthophosphate (R01968, EC 3.1.3.5). Catalysed by 5'/3'-nucleotidase: surE.
dGMP <=> dGDP. ATP + dGMP <=> ADP + dGDP (R02090, EC 2.7.4.8). Catalysed by guanylate kinase: gmk.
N6-Succino-2-amino-2'-deoxyadenylate => dZMP. N6-Succino-2-amino-2'-deoxyadenylate <=> dZMP + Fumarate (R12851, EC 4.3.2.2). Catalysed by adenylosuccinate lyase: purB.
dZMP => dZDP. dZMP + ATP <=> dZDP + ADP (R12852, EC 2.7.4.8). Catalysed by guanylate kinase: gmk.
dZDP => dZTP. dZDP + ATP <=> dZTP + ADP (R12853, EC 2.7.4.6). Catalysed by nucleoside-diphosphate kinase: NWE55_02905.
Deoxyguanosine <=> Guanine. Deoxyguanosine + Orthophosphate <=> Guanine + 2-Deoxy-D-ribose 1-phosphate (R01969, EC 2.4.2.1). Catalysed by purine-nucleoside phosphorylase: NWE55_11865.
dGTP => Deoxyguanosine. dGTP + H2O <=> Deoxyguanosine + Triphosphate (R01856, EC 3.1.5.1). Catalysed by dGTPase: dgt (NWE55_09465).
GTP => Guanosine 3'-diphosphate 5'-triphosphate. ATP + GTP <=> AMP + Guanosine 3'-diphosphate 5'-triphosphate (R00429, EC 2.7.6.5). Catalysed by GTP diphosphokinase / guanosine-3',5'-bis(diphosphate) 3'-diphosphatase: NWE55_12280.
Guanosine 3'-diphosphate 5'-triphosphate <=> Guanosine 3',5'-bis(diphosphate). Guanosine 3'-diphosphate 5'-triphosphate + H2O <=> Guanosine 3',5'-bis(diphosphate) + Orthophosphate (R03409, EC 3.6.1.11, 3.6.1.40). Catalysed by exopolyphosphatase / guanosine-5'-triphosphate,3'-diphosphate pyrophosphatase: NWE55_16110.
Guanosine 3',5'-bis(diphosphate) <=> GDP. Guanosine 3',5'-bis(diphosphate) + H2O <=> GDP + Diphosphate (R00336, EC 3.1.7.2). Catalysed by GTP diphosphokinase / guanosine-3',5'-bis(diphosphate) 3'-diphosphatase: NWE55_12280.
IDP <=> ITP. ATP + IDP <=> ADP + ITP (R00722, EC 2.7.4.6). Catalysed by nucleoside-diphosphate kinase: NWE55_02905.
ITP => IMP. ITP + H2O <=> IMP + Diphosphate (R00720, EC 3.6.1.66). Catalysed by XTP/dITP diphosphohydrolase: NWE55_00165.
alpha-D-Ribose 1-phosphate <=> D-Ribose 5-phosphate (R01057, EC 5.4.2.2). Catalysed by phosphoglucomutase: NWE55_02885.
XTP => Xanthosine 5'-phosphate. XTP + H2O <=> Xanthosine 5'-phosphate + Diphosphate (R02720, EC 3.6.1.66). Catalysed by XTP/dITP diphosphohydrolase: NWE55_00165.
dIDP <=> dITP. ATP + dIDP <=> ADP + dITP (R03530, EC 2.7.4.6). Catalysed by nucleoside-diphosphate kinase: NWE55_02905.
dITP => 2'-Deoxyinosine 5'-phosphate. dITP + H2O <=> 2'-Deoxyinosine 5'-phosphate + Diphosphate (R03531, EC 3.6.1.66). Catalysed by XTP/dITP diphosphohydrolase: NWE55_00165.
3'-AMP => Adenosine. 3'-AMP + H2O <=> Adenosine + Orthophosphate (R01562, EC 3.1.3.6). Catalysed by 5'/3'-nucleotidase: surE.
Guanosine 3'-phosphate => Guanosine. Guanosine 3'-phosphate + H2O <=> Guanosine + Orthophosphate (R02148, EC 3.1.3.6). Catalysed by 5'/3'-nucleotidase: surE.

Modules complete in this genome
De novo purine biosynthesis, PRPP + glutamine => IMP (M00048)
Adenine ribonucleotide biosynthesis, IMP => ADP,ATP (M00049)
Guanine ribonucleotide biosynthesis, IMP => GDP,GTP (M00050)
Deoxyribonucleotide biosynthesis, ADP/GDP/CDP/UDP => dATP/dGTP/dCTP/dUTP (M00053)
PRPP biosynthesis, ribose-5P => PRPP (M00005)
